Purine nucleoside salvage in Owenweeksia hongkongensis DSM 17368

Class: Purine metabolism. Proteins placed by automatic annotation (unreviewed entries).

Other members. Genes: Oweho_2149 (G8R456)
